Organism: Arabidopsis thaliana
Source: MapMan bin assignment (PLAZA 5.0)

Genes assigned to this bin (2):
- AT5G28060 (Ribosomal protein S24e family protein)
- AT3G04920 (Ribosomal protein S24e family protein)

MapMan bin: Protein biosynthesis > ribosome biogenesis > small ribosomal subunit (SSU) > SSU proteome > component RPS24
Identifier: 17.1.3.1.25
Parent bin: Protein biosynthesis > ribosome biogenesis > small ribosomal subunit (SSU) > SSU proteome
